A KEGG organism pathway
Organism: Drosophila miranda (Eukaryotes > Animals > Insects > Diptera)
Genes are placed on KEGG's reference pathway by orthology. The organism may not use every step.

## Reaction sequence 1
Step 1: Propanoyl-CoA <=> Propenoyl-CoA. Electron-transferring flavoprotein + Propanoyl-CoA <=> Reduced electron-transferring flavoprotein + Propenoyl-CoA (R04432, EC 1.3.8.1). Catalysed by butyryl-CoA dehydrogenase: Arc42 (108155181), 108157787. Alternatively: Propanoyl-CoA + Oxygen <=> Propenoyl-CoA + Hydrogen peroxide (R12356, EC 1.3.3.6). Catalysed by acyl-CoA oxidase: 108154592, 108159574, Acox57D-d (108159984), Acox57D-p (108160232), Acox3 (108161353), 108163431, ACOX1 (117188117).
Step 2: Propenoyl-CoA <=> 3-Hydroxypropionyl-CoA. 3-Hydroxypropionyl-CoA <=> Propenoyl-CoA + H2O (R03045, EC 4.2.1.17). Catalysed by enoyl-CoA hydratase: Echs1 (108160619), 117193972; enoyl-CoA hydratase / long-chain 3-hydroxyacyl-CoA dehydrogenase: Mtpalpha (108161786).
Step 3: 3-Hydroxypropionyl-CoA <=> 3-Hydroxypropanoate. 3-Hydroxypropanoate + CoA <=> 3-Hydroxypropionyl-CoA + H2O (R03158, EC 3.1.2.4). Catalysed by 3-hydroxyisobutyryl-CoA hydrolase: Hibch (108155122).
Step 4: 3-Hydroxypropanoate <=> 3-Oxopropanoate. 3-Hydroxypropanoate + NAD+ <=> 3-Oxopropanoate + NADH + H+ (R01608, EC 1.1.1.59). Catalysed by 3-hydroxyisobutyrate/3-hydroxypropionate dehydrogenase: 108160705, 117191284.
Step 5: 3-Oxopropanoate => Acetyl-CoA. 3-Oxopropanoate + CoA + NAD+ <=> Acetyl-CoA + CO2 + NADH + H+ (R00705, EC 1.2.1.18, 1.2.1.27). Catalysed by malonate-semialdehyde dehydrogenase (acetylating) / methylmalonate-semialdehyde dehydrogenase: 108163680. Alternatively: 3-Oxopropanoate + CoA + NADP+ <=> Acetyl-CoA + CO2 + NADPH + H+ (R00706, EC 1.2.1.18). Catalysed by malonate-semialdehyde dehydrogenase (acetylating) / methylmalonate-semialdehyde dehydrogenase: 108163680.

## Reaction sequence 2
Step 1: Uracil <=> 5,6-Dihydrouracil. 5,6-Dihydrouracil + NADP+ <=> Uracil + NADPH + H+ (R00978, EC 1.3.1.2). Catalysed by dihydropyrimidine dehydrogenase (NADP+): su(r) (108153085).
Step 2: 5,6-Dihydrouracil <=> 3-Ureidopropionate. 5,6-Dihydrouracil + H2O <=> 3-Ureidopropionate (R02269, EC 3.5.2.2). Catalysed by dihydropyrimidinase: CRMP (108155146).
Step 3: 3-Ureidopropionate <=> beta-Alanine. 3-Ureidopropionate + H2O <=> beta-Alanine + CO2 + Ammonia (R00905, EC 3.5.1.6). Catalysed by beta-ureidopropionase: 117186307.
Step 4: New starting compound: Thymine => (R)-5,6-Dihydrothymine. (R)-5,6-Dihydrothymine + NADP+ <=> Thymine + NADPH + H+ (R01415, EC 1.3.1.2). Catalysed by dihydropyrimidine dehydrogenase (NADP+): su(r).
Step 5: (R)-5,6-Dihydrothymine => (R)-3-Ureidoisobutyrate. (R)-5,6-Dihydrothymine + H2O <=> (R)-3-Ureidoisobutyrate (R03055, EC 3.5.2.2). Catalysed by dihydropyrimidinase: CRMP.
Step 6: (R)-3-Ureidoisobutyrate => (R)-3-Amino-2-methylpropanoate. (R)-3-Ureidoisobutyrate + H2O <=> (R)-3-Amino-2-methylpropanoate + CO2 + Ammonia (R04666, EC 3.5.1.6). Catalysed by beta-ureidopropionase: 117186307.

## Further reactions
  beta-Alanine <=> 3-Oxopropanoate. beta-Alanine + 2-Oxoglutarate <=> 3-Oxopropanoate + L-Glutamate (R00908, EC 2.6.1.19). Catalysed by 4-aminobutyrate aminotransferase / (S)-3-amino-2-methylpropionate transaminase: Gabat (108153319).
  Carnosine => beta-Alanine + L-Histidine. Carnosine + H2O <=> beta-Alanine + L-Histidine (R01166, EC 3.4.13.18). Catalysed by cytosolic nonspecific dipeptidase: Cndp2 (108160511), 108164327, 117191695.
  L-Aspartate => beta-Alanine. L-Aspartate <=> beta-Alanine + CO2 (R00489, EC 4.1.1.11, 4.1.1.15). Catalysed by glutamate decarboxylase: Gad1 (108153388); sulfinoalanine decarboxylase / aspartate 1-decarboxylase: 108151623, black (108164040).
  Spermine => Spermidine + 3-Aminopropanal. Spermine + Oxygen + H2O <=> Spermidine + 3-Aminopropanal + Hydrogen peroxide (R09076, EC 1.5.3.16). Catalysed by spermine oxidase: 108151915, 108152404, 108152405, 108155716, 108159675, 117193096.
  3-Aminopropanal => beta-Alanine. 3-Aminopropanal + NAD+ + H2O <=> beta-Alanine + NADH + H+ (R00904, EC 1.2.1.3). Catalysed by aldehyde dehydrogenase (NAD+): 108156052, 108163578, 108163579; aldehyde dehydrogenase family 7 member A1: Aldh7A1 (108151959).
  4-Aminobutyraldehyde => 4-Aminobutanoate. 4-Aminobutyraldehyde + NAD+ + H2O <=> 4-Aminobutanoate + NADH + H+ (R02549, EC 1.2.1.3). Catalysed by aldehyde dehydrogenase (NAD+): 108156052, 108163578, 108163579; aldehyde dehydrogenase family 7 member A1: Aldh7A1.

This pathway is beta-Alanine metabolism - Drosophila miranda.
KEGG pathway dmn00410
Class: Metabolism > Metabolism of other amino acids

## Modules complete in this genome
  Pyrimidine degradation, uracil => beta-alanine, thymine => 3-aminoisobutanoate (M00046)
  Malonate semialdehyde pathway, propanoyl-CoA => acetyl-CoA (M00013)
